MapMan bin: Redox homeostasis > thiol-based redox regulation > thioredoxin reductase activities
Species: Acer truncatum
Database: MapMan bin assignment (PLAZA 5.0)
Identifier: 10.4.1
Parent bin: Redox homeostasis > thiol-based redox regulation
Child terms with annotated genes: Redox homeostasis > thiol-based redox regulation > thioredoxin reductase activities > NADPH-dependent thioredoxin reductase (3); Redox homeostasis > thiol-based redox regulation > thioredoxin reductase activities > ferredoxin-dependent thioredoxin reductase (FTR) complex (1)

Redox homeostasis > thiol-based redox regulation > thioredoxin reductase activities > NADPH-dependent thioredoxin reductase (3):
- Atru.chr1.1126
- Atru.chr3.1928
- Atru.chr3.60

Redox homeostasis > thiol-based redox regulation > thioredoxin reductase activities > ferredoxin-dependent thioredoxin reductase (FTR) complex (1):
Atru.chr11.6
